A KEGG organism pathway
Organism: Staphylococcus felis (Prokaryotes > Bacteria > Bacilli > Staphylococcus)
Projected from a reference pathway through KEGG orthologs, so not all of it need apply to this organism.
Only part of this genome's gene assignments is listed here.

[Reaction sequence 1]
Step 1: D-Ribulose 5-phosphate + Formaldehyde <=> D-arabino-Hex-3-ulose 6-phosphate (R05338, EC 4.1.2.43). Catalysed by 3-hexulose-6-phosphate synthase: hxlA (C7J90_01805).
Step 2: D-arabino-Hex-3-ulose 6-phosphate <=> D-Fructose 6-phosphate (R05339, EC 5.3.1.27). Catalysed by 6-phospho-3-hexuloisomerase: hxlB (C7J90_01800).
Step 3: D-Fructose 6-phosphate => D-Fructose 1,6-bisphosphate. ATP + D-Fructose 6-phosphate <=> ADP + D-Fructose 1,6-bisphosphate (R00756, EC 2.7.1.11). Catalysed by 6-phosphofructokinase 1: pfkA (C7J90_10030).
Step 4: D-Fructose 1,6-bisphosphate <=> D-Glyceraldehyde 3-phosphate. D-Fructose 1,6-bisphosphate <=> Glycerone phosphate + D-Glyceraldehyde 3-phosphate (R01068, EC 4.1.2.13). Catalysed by fructose-bisphosphate aldolase, class I: C7J90_04085; fructose-bisphosphate aldolase, class II: fba (C7J90_00300).

[Further reactions]
- Glycine => L-Serine. 5,10-Methylenetetrahydrofolate + Glycine + H2O <=> Tetrahydrofolate + L-Serine (R00945, EC 2.1.2.1). Catalysed by glycine hydroxymethyltransferase: C7J90_00240.
- 2-Phospho-D-glycerate <=> Phosphoenolpyruvate. 2-Phospho-D-glycerate <=> Phosphoenolpyruvate + H2O (R00658, EC 4.2.1.11). Catalysed by enolase 1/2/3: C7J90_00735.
- Oxaloacetate => (S)-Malate. (S)-Malate + NAD+ <=> Oxaloacetate + NADH + H+ (R00342, EC 1.1.1.37). Catalysed by malate dehydrogenase: mdh (C7J90_01265).
- Acetate <=> Acetyl phosphate. ATP + Acetate <=> ADP + Acetyl phosphate (R00315, EC 2.7.2.1). Catalysed by acetate kinase: C7J90_10090.
- Acetyl phosphate <=> Acetyl-CoA. Acetyl-CoA + Orthophosphate <=> CoA + Acetyl phosphate (R00230, EC 2.3.1.8). Catalysed by phosphate acetyltransferase: pta (C7J90_01730).
- Acetate <=> Acetyl-CoA. ATP + Acetate + CoA <=> AMP + Diphosphate + Acetyl-CoA (R00235, EC 6.2.1.1). Catalysed by acetyl-CoA synthetase: C7J90_03650, C7J90_10195.
- (2R)-3-Sulfolactate => 3-Sulfopyruvate. (2R)-3-Sulfolactate + NAD+ <=> 3-Sulfopyruvate + NADH + H+ (R07136, EC 1.1.1.37). Catalysed by malate dehydrogenase: mdh.
- D-Fructose 1,6-bisphosphate => D-Fructose 6-phosphate. D-Fructose 1,6-bisphosphate + H2O <=> D-Fructose 6-phosphate + Orthophosphate (R00762, EC 3.1.3.11). Catalysed by fructose-1,6-bisphosphatase III: C7J90_04875.
- 3-Phospho-D-glycerate => 3-Phosphonooxypyruvate. 3-Phospho-D-glycerate + NAD+ <=> 3-Phosphonooxypyruvate + NADH + H+ (R01513, EC 1.1.1.95). Catalysed by D-3-phosphoglycerate dehydrogenase / 2-oxoglutarate reductase: C7J90_10160.
- L-Serine => 5,10-Methylenetetrahydromethanopterin. L-Serine + 5,6,7,8-Tetrahydromethanopterin <=> 5,10-Methylenetetrahydromethanopterin + Glycine + H2O (R09099, EC 2.1.2.1). Catalysed by glycine hydroxymethyltransferase: C7J90_00240.
- 2-Phospho-D-glycerate <=> 3-Phospho-D-glycerate (R01518, EC 5.4.2.11, 5.4.2.12). Catalysed by 2,3-bisphosphoglycerate-dependent phosphoglycerate mutase: gpmA (C7J90_04150); 2,3-bisphosphoglycerate-independent phosphoglycerate mutase: C7J90_00740.
- Formate => CO2. Formate + NAD+ <=> H+ + CO2 + NADH (R00519, EC 1.17.1.9). Catalysed by formate dehydrogenase major subunit: C7J90_05580.

This pathway is Methane metabolism - Staphylococcus felis.
KEGG pathway sfq00680
Class: Metabolism > Energy metabolism

[Modules complete in this genome]
- Formaldehyde assimilation, ribulose monophosphate pathway (M00345)
